Non-phosphorylated Entner-Doudoroff pathway in Tepidanaerobacter acetatoxydans Re1

Genome GCF_000213235.1 (Clostridia); 4 of 11 orthologous groups present.

- Gdh, Glucose 1-dehydrogenase (COG1063; EC 1.1.1.47): TEPRE1_RS01355 (WP_013777398.1, 349 aa), TEPRE1_RS02190 (WP_013777559.1, 352 aa), TEPRE1_RS03135 (WP_013777730.1, 346 aa), TEPRE1_RS03140 (WP_013777731.1, 343 aa), TEPRE1_RS07750 (WP_013778616.1, 329 aa), TEPRE1_RS07770 (WP_013778618.1, 347 aa), TEPRE1_RS09085 (WP_013778875.1, 364 aa), TEPRE1_RS10640 (WP_013779182.1, 328 aa), TEPRE1_RS12695 (WP_013779559.1, 345 aa), TEPRE1_RS13875 (WP_015295013.1, 181 aa)
- GntF, Gluconate kinase (COG1070; EC 2.7.1.12): TEPRE1_RS02200 (WP_013777561.1, 491 aa), TEPRE1_RS08740 (WP_013778807.1, 482 aa), TEPRE1_RS10215 (WP_013779099.1, 504 aa), TEPRE1_RS10655 (WP_041591447.1, 509 aa), TEPRE1_RS11030 (WP_013779253.1, 510 aa)
- CutB, Glyceraldehyde dehydrogenase medium chain (COG1319; EC 1.2.99.8): TEPRE1_RS02065 (WP_013777535.1, 290 aa)
- GarK, Glycerate 2-kinase (COG1929; EC 2.7.1.165): TEPRE1_RS10650 (WP_013779184.1, 379 aa)
Not found in this genome: Gld (COG2303), Gnl (COG3386), GntK (COG3265), Gad (COG4948), CutA (COG1529), CutC (COG2080), GckA (COG2379)
